Pathway: beta-Lactam resistance - Gaoshiqia hydrogeniformans
KEGG pathway ghy01501
Organism: Gaoshiqia hydrogeniformans (Prokaryotes > Bacteria > Bacteroidota > Gaoshiqia)
The steps and any description are KEGG's general ones. This genome's genes are matched to them by orthology.
Only part of this genome's gene assignments is listed here.
Class: Human Diseases > Drug resistance: antimicrobial

Interactions and regulation (reference wiring, genes placed by orthology):
* Key: -> activation, -| inhibition, => induced expression, =| repressed expression, --- binding, -+- dissociation, ..> indirect effect, -/- lost interaction, ... state change.
* beta-Lactam antibiotics -| mrdA; ACOIT5_12285 [ftsI]; the complex of ACOIT5_01930 [acrA] + ACOIT5_10260 [oprM]

Genes:
* ACOIT5_01930: efflux RND transporter periplasmic adaptor subunit [K03585]
* ACOIT5_12285: penicillin-binding protein [K03587; EC 3.4.16.4]
* mrdA (ACOIT5_11100): penicillin-binding protein 2 [K05515; EC 3.4.16.4]
* ACOIT5_10260: TolC family protein [K18139]
